NAD(+) biosynthesis in Ruminiclostridium cellulolyticum H10

Class: Cofactor biosynthesis. Proteins placed by automatic annotation (unreviewed entries).

Sub-pathway: iminoaspartate from L-aspartate (oxidase route)
Step 1 of 1: L-aspartate oxidase (EC 1.4.3.16). Genes: Ccel_3479 (B8I2A4)
  L-aspartate + O2 = iminosuccinate + H2O2 [RHEA:25876]

Sub-pathway: nicotinate D-ribonucleotide from nicotinate
Step 1 of 1: nicotinate phosphoribosyltransferase (EC 6.3.4.21). Genes: Ccel_2987 (B8I8U9)
  5-phospho-alpha-D-ribose 1-diphosphate + nicotinate + ATP + H2O = nicotinate beta-D-ribonucleotide + ADP + phosphate + diphosphate [RHEA:36163]

Sub-pathway: nicotinate D-ribonucleotide from quinolinate
Step 1 of 1: nicotinate-nucleotide diphosphorylase (carboxylating) (EC 2.4.2.19). Genes: Ccel_3478 (B8I2A3)
  nicotinate beta-D-ribonucleotide + CO2 + diphosphate = quinolinate + 5-phospho-alpha-D-ribose 1-diphosphate + 2 H(+) [RHEA:12733]

Sub-pathway: deamido-NAD(+) from nicotinate D-ribonucleotide
Step 1 of 1: nicotinate-nucleotide adenylyltransferase (EC 2.7.7.18). Genes: nadD (Ccel_1363, B8I1B9)
  nicotinate beta-D-ribonucleotide + ATP + H(+) = deamido-NAD(+) + diphosphate [RHEA:22860]

Sub-pathway: NAD(+) from deamido-NAD(+) (L-Gln route)
Step 1 of 1: NAD(+) synthase (glutamine-hydrolyzing) (EC 6.3.5.1). Genes: nadE (Ccel_1200, B8I0I2)
  deamido-NAD(+) + L-glutamine + ATP + H2O = L-glutamate + AMP + diphosphate + NAD(+) + H(+) [RHEA:24384]
